A KEGG organism pathway
Organism: Squalius cephalus (European chub)
Projected from a reference pathway through KEGG orthologs, so not all of it need apply to this organism.
Only part of this genome's gene assignments is listed here.

## Reactions
- L-Selenocysteine => L-Alanine + Hydrogen selenide. L-Selenocysteine + Reduced acceptor <=> Hydrogen selenide + L-Alanine + Acceptor (R03599, EC 4.4.1.16). Catalysed by selenocysteine lyase: scly (307165332).
- Hydrogen selenide => Selenophosphoric acid. ATP + Hydrogen selenide + H2O <=> AMP + Selenophosphoric acid + Orthophosphate (R03595, EC 2.7.9.3). Catalysed by selenide, water dikinase: sephs3 (307145535), sephs1 (307160186).
- O-Phosphoseryl-tRNA(Sec) + Selenophosphoric acid => L-Selenocysteinyl-tRNA(Sec). O-Phosphoseryl-tRNA(Sec) + Selenophosphoric acid + H2O <=> L-Selenocysteinyl-tRNA(Sec) + 2 Orthophosphate (R08224, EC 2.9.1.2). Catalysed by O-phospho-L-seryl-tRNASec:L-selenocysteinyl-tRNA synthase: sepsecs (307155175).
- Se-Methyl-L-selenocysteine => Methaneselenol. Se-Methyl-L-selenocysteine + H2O <=> Pyruvate + Ammonia + Methaneselenol (R09366, EC 4.4.1.13). Catalysed by kynurenine---oxoglutarate transaminase / cysteine-S-conjugate beta-lyase / glutamine---phenylpyruvate transaminase: kyat1 (307158091), LOC307165511 (307165511).
- Se-Methyl-L-selenocysteine => Methylselenopyruvate. Se-Methyl-L-selenocysteine + 4-Methylthio-2-oxobutanoic acid <=> Methylselenopyruvate + L-Methionine (R09373, EC 2.6.1.-). Catalysed by kynurenine---oxoglutarate transaminase / cysteine-S-conjugate beta-lyase / glutamine---phenylpyruvate transaminase: kyat1, LOC307165511.
- L-Selenocystathionine => Selenohomocysteine. L-Selenocystathionine + H2O <=> Selenohomocysteine + Ammonia + Pyruvate (R04941, EC 4.4.1.13). Catalysed by kynurenine---oxoglutarate transaminase / cysteine-S-conjugate beta-lyase / glutamine---phenylpyruvate transaminase: kyat1, LOC307165511.
- Selenite => Hydrogen selenide. Hydrogen selenide + 3 NADP+ + 3 H2O <=> Selenite + 3 NADPH + 5 H+ (R03596, EC 1.8.1.9). Catalysed by thioredoxin reductase (NADPH): txnrd2.2 (307158719), txnrd3 (307166129).
- Methylselenic acid => Methaneselenol. 2 NADPH + 2 H+ + Methylselenic acid <=> 2 NADP+ + 2 H2O + Methaneselenol (R09372, EC 1.8.1.9). Catalysed by thioredoxin reductase (NADPH): txnrd2.2, txnrd3.

Name of this pathway: Selenocompound metabolism - Squalius cephalus (European chub)
KEGG pathway scep00450
Class: Metabolism > Metabolism of other amino acids
